Clusters of the STRING functional association network
Organism: Macaca mulatta

Mixed, incl. CG-1 DNA-binding domain, and Transcription elongation regulator 1-like: TCERG1L, FBXL16, PROSER2, CAMTA1, ARHGEF10
N-terminal protein amino acid acetylation, and Nascent polypeptide-associated complex subunit alpha-like, UBA domain: NAA38, NAA25, NAA30, ZNF579, NAA11, NAA16, NAA80, NAA40, SMIM13, NAA20, HYPK, NAA10, NAA50, NAA35, HMX1, NAA60, NAA15, NAT14
N-terminal protein acetyltransferase complex, and N-terminal peptidyl-methionine acetylation: NAA38, NAA25, NAA30, NAA11, NAA16, NAA20, HYPK, NAA10, NAA50, NAA35, NAA60, NAA15
NatA complex, and Mitotic sister chromatid cohesion, centromeric: NAA11, NAA16, HYPK, NAA10, NAA50, NAA15
Mixed, incl. Ribosome-associated ubiquitin-dependent protein catabolic process, and Contains conserved Gly-Tyr-Phe residues: ASCC1, GIGYF2, ATMIN, LTN1, ZNF598, ASCC3, MMD, UBR3, ZNF184, GIGYF1, NXPE2, ASCC2, UBR4, ENSMMUP00000047414, HECTD1, KCMF1, ENSMMUP00000074566, TRIP4, NEMF
Ribosome-associated ubiquitin-dependent protein catabolic process: ASCC1, LTN1, ZNF598, ASCC3, ASCC2, TRIP4, NEMF
Putative zinc finger in N-recognin (UBR box), and FKBP3, basic tilted helix bundle domain: UBR3, UBR4, ENSMMUP00000047414, HECTD1, KCMF1
CDC6 association with the ORC:origin complex: ORC4, ORC3, ORC1, ORC5, ORC2
Mostly uncharacterized, incl. CG-1 DNA-binding domain, and RNA exonuclease 1-like, exonuclease domain: RASAL3, KLHL8, CREBZF, EML3, CTHRC1, PRKCH, CAMTA2, CENPB, LOC106996411, KCNIP4, HP1BP3, REXO1, ENSMMUP00000070972, GRK5, UMAD1
Mixed, incl. CG-1 DNA-binding domain, and RNA exonuclease 1-like, exonuclease domain: RASAL3, KLHL8, EML3, PRKCH, CAMTA2, CENPB, LOC106996411, KCNIP4, REXO1, GRK5
Mixed, incl. RNA exonuclease 1-like, exonuclease domain, and Satellite DNA binding: RASAL3, EML3, CENPB, LOC106996411, REXO1
Mixed, incl. Establishment of planar polarity of embryonic epithelium, and UMA domain: CREBZF, CTHRC1, HP1BP3, ENSMMUP00000070972, UMAD1
Mostly uncharacterized, incl. Dedicator of cytokinesis C/D, N-terminal, and CENP-B N-terminal DNA-binding domain: PAQR6, MDN1, CXHXorf38, CBLN4, NEURL4, RHOJ, LENG1, S100A5, HERC1, TAAR1, TUT4, COL25A1, F6Y7T7_MACMU, HERC2, TBC1D26, LOC106993385, DOCK8, DOCK7, DOCK11, ZMYM3, TIGD2, ENSMMUP00000052570, KBTBD4, GEM, RFX8, DOCK10, GINM1, SLC25A43, LRCH3, DOCK6, MAPK1IP1L, PM20D2, KLHL33, GRK6, SLC16A13, PRDM6, ENSMMUP00000079688
Mixed, incl. Dedicator of cytokinesis C/D, N-terminal, and CENP-B N-terminal DNA-binding domain: PAQR6, CXHXorf38, CBLN4, RHOJ, LENG1, S100A5, TUT4, COL25A1, LOC106993385, DOCK8, DOCK7, DOCK11, ZMYM3, TIGD2, KBTBD4, RFX8, DOCK10, GINM1, SLC25A43, LRCH3, DOCK6, SLC16A13, PRDM6
Mixed, incl. Dedicator of cytokinesis C/D, N-terminal, and CBF1-interacting co-repressor CIR, N-terminal domain: CBLN4, RHOJ, LENG1, COL25A1, DOCK8, DOCK7, RFX8, DOCK10, LRCH3, DOCK6, SLC16A13
Mixed, incl. Dedicator of cytokinesis D, C2 domain, and CBF1-interacting co-repressor CIR, N-terminal domain: CBLN4, LENG1, COL25A1, RFX8, DOCK10, SLC16A13
Dedicator of cytokinesis C, C2 domain, and Septin cytoskeleton organization: RHOJ, DOCK8, DOCK7, LRCH3, DOCK6
Mixed, incl. TUTase nucleotidyltransferase domain, and Haemolysin-III related: PAQR6, S100A5, TUT4, TIGD2, GINM1
Mixed, incl. Regulator of chromosome condensation (RCC1) repeat, and ATPase, dynein-related, AAA domain: MDN1, NEURL4, HERC1, TAAR1, F6Y7T7_MACMU, HERC2, TBC1D26, ENSMMUP00000052570, GEM, MAPK1IP1L, PM20D2, KLHL33, GRK6, ENSMMUP00000079688
Mixed, incl. Mib_herc2, and ATPase, dynein-related, AAA domain: MDN1, NEURL4, HERC1, HERC2, ENSMMUP00000052570, GEM, GRK6, ENSMMUP00000079688
Mixed, incl. Cyclin-like superfamily, and NUDE family: ZNF276, LOC700258, CABLES2, CCNY, PDE4B, USPL1, CDK5R1, CCNL1, LOC704495, ZNF804A, DISC1, DUSP16, PITHD1, STK16, CDK5, RBBP8NL, CDK5R2, CCNYL1, CDK11B, NUDC, CCNL2, C2CD5, NUDCD2, NDE1, CDK14, LOC715684, FIBP, CCNYL3, SAP30BP, NDEL1, LOC701413, LOC114674380, CDK10, DUSP8
Mixed, incl. Cyclin Y, and Protein kinase 5 complex: LOC700258, CABLES2, CCNY, PDE4B, CDK5R1, LOC704495, ZNF804A, DISC1, PITHD1, CDK5, RBBP8NL, CDK5R2, CCNYL1, NUDC, C2CD5, NUDCD2, NDE1, CDK14, LOC715684, FIBP, CCNYL3, NDEL1, LOC114674380
Cyclin Y, and Domain present in cyclins, TFIIB and Retinoblastoma: LOC700258, CABLES2, CCNY, LOC704495, PITHD1, RBBP8NL, CCNYL1, C2CD5, CDK14, LOC715684, FIBP, CCNYL3, LOC114674380
Cyclin Y, and PITH domain: LOC700258, CCNY, LOC704495, PITHD1, CCNYL1, CDK14
Protein kinase 5 complex, and NUDE family: CDK5R1, CDK5, CDK5R2, NUDC, NUDCD2, NDE1, NDEL1
Mixed, incl. Cyclin/Cyclin-like subunit Ssn8, and Modulation by host of symbiont transcription: ZNF276, STK16, CDK11B, CCNL2, SAP30BP, LOC701413, CDK10
Krueppel associated box, and Regulation of pre-miRNA processing: USP19, ZNF28, ZNF195, ZNF101, ZNF14, ZNF709, LOC715936, ZNF701, ZNF394, NEK4, CMC2, ZNF506, ZNF808, ZFP92, LIN28B, LOC114675589, LOC100427466, ENSMMUP00000077867, BEND2
Mixed, incl. Regulation of pre-miRNA processing, and Cytochrome c oxidase biogenesis protein Cmc1-like: USP19, ZNF195, ZNF101, ZNF394, NEK4, CMC2, ZNF506, LIN28B, ENSMMUP00000077867, BEND2
Mixed, incl. Cytochrome c oxidase biogenesis protein Cmc1-like, and Negative regulation of skeletal muscle tissue development: USP19, ZNF394, NEK4, CMC2, BEND2
Krueppel associated box: ZNF28, ZNF14, ZNF709, ZNF701, ZNF808
Mixed, incl. Senescence-associated heterochromatin focus, and RNA N6-methyladenosine methyltransferase complex: PLAGL2, YTHDC2, CBLL2, SEMA6C, PPM1G, YTHDF1, IGF2BP1, WTAP, VIRMA, CELSR3, METTL3, RBM15, ANO8, TMED5, CPB2, TM9SF4, CBLL1, HMGA1, C10orf71, IGF2BP2, ALKBH5, IGF2BP3, METTL16, HMGA2, OPRD1, IER5L, YTHDC1, EMX1, ENSMMUP00000065918, ENSMMUP00000066500, ENSMMUP00000067976, ENSMMUP00000068054, EEF1AKNMT, METTL14, YTHDF3, ENSMMUP00000070232, CMC4, ENSMMUP00000075843, ENSMMUP00000077734, CSKMT, FTO, RIDA, ENSMMUP00000080573, RBM15B
Mixed, incl. RNA N6-methyladenosine methyltransferase complex, and N6-methyladenosine-containing RNA binding: PLAGL2, YTHDC2, CBLL2, SEMA6C, YTHDF1, IGF2BP1, WTAP, VIRMA, CELSR3, METTL3, RBM15, ANO8, TMED5, CPB2, TM9SF4, CBLL1, C10orf71, IGF2BP2, ALKBH5, IGF2BP3, METTL16, HMGA2, OPRD1, IER5L, YTHDC1, EMX1, EEF1AKNMT, METTL14, YTHDF3, CMC4, CSKMT, FTO, RIDA, RBM15B
RNA N6-methyladenosine methyltransferase complex, and N6-methyladenosine-containing RNA binding: YTHDC2, CBLL2, YTHDF1, IGF2BP1, WTAP, VIRMA, METTL3, RBM15, CPB2, CBLL1, IGF2BP2, ALKBH5, IGF2BP3, METTL16, HMGA2, OPRD1, YTHDC1, METTL14, YTHDF3, CMC4, FTO, RIDA, RBM15B
RNA N6-methyladenosine methyltransferase complex, and YTH domain: YTHDC2, CBLL2, YTHDF1, WTAP, VIRMA, METTL3, RBM15, CPB2, CBLL1, ALKBH5, METTL16, OPRD1, YTHDC1, METTL14, YTHDF3, FTO, RIDA, RBM15B
GINS complex: GINS3, GINS4, GINS2, CDC45, GINS1
RNA N6-methyladenosine methyltransferase complex, and YTH domain: YTHDC2, YTHDF1, WTAP, VIRMA, METTL3, RBM15, CPB2, CBLL1, ALKBH5, YTHDC1, METTL14, FTO, RBM15B
RNA N6-methyladenosine methyltransferase complex: WTAP, VIRMA, METTL3, RBM15, CPB2, METTL14
N6-methyladenosine-containing RNA binding, and High mobility group protein HMGA: IGF2BP1, IGF2BP2, IGF2BP3, HMGA2, CMC4
Mostly uncharacterized, incl. Immediate early response, and Chylomicron assembly: PLAGL2, SEMA6C, CELSR3, ANO8, TMED5, TM9SF4, C10orf71, IER5L, EMX1, EEF1AKNMT, CSKMT
Mixed, incl. Immediate early response, and Domain of unknown function DUF4585: SEMA6C, CELSR3, ANO8, C10orf71, IER5L, EMX1
